Organism: Cardamine hirsuta
Source: MapMan bin assignment (PLAZA 5.0)

Endoribonuclease component (1):
CARHR001460

Component (1):
CARHR009670

Component SERRATE (1):
CARHR119470

Component TOUGH (1):
CARHR190450

MapMan bin: RNA processing > mRNA silencing > miRNA pathway > DCL1-HYL1 miRNA biogenesis complex
Identifier: 16.9.2.1
Parent bin: RNA processing > mRNA silencing > miRNA pathway
Child terms with annotated genes: RNA processing > mRNA silencing > miRNA pathway > DCL1-HYL1 miRNA biogenesis complex > endoribonuclease component DCL1 (1); RNA processing > mRNA silencing > miRNA pathway > DCL1-HYL1 miRNA biogenesis complex > component HYL1 (1); RNA processing > mRNA silencing > miRNA pathway > DCL1-HYL1 miRNA biogenesis complex > component SERRATE (1); RNA processing > mRNA silencing > miRNA pathway > DCL1-HYL1 miRNA biogenesis complex > component TOUGH (1)
